Organism: Glycine max
Source: MapMan bin assignment (PLAZA 5.0)

Genes assigned to this bin (4):
- COI1 (coronatine-insensitive 1)
- LOC100779171 (coronatine-insensitive protein 1)
- LOC100793081 (coronatine-insensitive protein 1)
- LOC100819069 (coronatine-insensitive protein 1)

MapMan bin: Phytohormone action > jasmonic acid > perception and signal transduction > receptor complex > component COI
Identifier: 11.7.2.1.1
Parent bin: Phytohormone action > jasmonic acid > perception and signal transduction > receptor complex
